UMP biosynthesis via de novo pathway in Fervidobacterium gondwanense DSM 13020

Class: Pyrimidine metabolism. Proteins placed by automatic annotation (unreviewed entries).

Sub-pathway: UMP from orotate
Step 1 of 2: orotate phosphoribosyltransferase (EC 2.4.2.10). Genes: pyrE (SAMN02745226_01403, A0A1M7SZX2)
  orotidine 5'-phosphate + diphosphate = orotate + 5-phospho-alpha-D-ribose 1-diphosphate [RHEA:10380]
Step 2 of 2: orotidine-5'-phosphate decarboxylase (EC 4.1.1.23). Genes: SAMN02745226_01402 (A0A1M7SZS9)
  orotidine 5'-phosphate + H(+) = UMP + CO2 [RHEA:11596]

Not placed at a step:
Other members. Genes: SAMN02745226_01401 (A0A1M7SZM0)
